O-Antigen nucleotide sugar biosynthesis - Aetokthonos hydrillicola Thurmond2011 Thurmond2011
KEGG pathway ahyd00541
Organism: Aetokthonos hydrillicola Thurmond2011 Thurmond2011 (Prokaryotes > Bacteria > Cyanobacteriota > Nostocales)
Derived from the reference map by orthology, which does not show that the pathway is active here.
Only part of this genome's gene assignments is listed here.
Class: Metabolism > Glycan biosynthesis and metabolism

[Reactions]
  N-Acetyl-alpha-D-glucosamine 1-phosphate => UDP-N-acetyl-alpha-D-glucosamine. UTP + N-Acetyl-alpha-D-glucosamine 1-phosphate <=> Diphosphate + UDP-N-acetyl-alpha-D-glucosamine (R00416, EC 2.7.7.23). Catalysed by bifunctional UDP-N-acetylglucosamine pyrophosphorylase / glucosamine-1-phosphate N-acetyltransferase: glmU (G7B40_014855).
